Organism: Calamus simplicifolius
Source: MapMan bin assignment (PLAZA 5.0)

Genes assigned to this bin (1):
- CALSI_Maker00030205

MapMan bin: RNA processing > organelle machinery > RNA modification > tRNA modification > MnmA pathway > tRNA thiouridylase
Identifier: 16.11.3.1.1.1
Parent bin: RNA processing > organelle machinery > RNA modification > tRNA modification > MnmA pathway
